A KEGG organism pathway
Organism: Ziziphus jujuba (Chinese jujube) (Eukaryotes > Plants > Eudicots > Buckthorn family)
Derived from the reference map by orthology, which does not show that the pathway is active here.

Reaction sequence 1 (genes listed for only part of it):
1. 1-Phosphatidyl-D-myo-inositol => 1-Phosphatidyl-1D-myo-inositol 4-phosphate. ATP + 1-Phosphatidyl-D-myo-inositol <=> ADP + 1-Phosphatidyl-1D-myo-inositol 4-phosphate (R03361, EC 2.7.1.67). Catalysed by phosphatidylinositol 4-kinase A: 107404942; phosphatidylinositol 4-kinase B: 107425599.
2. 1-Phosphatidyl-1D-myo-inositol 4-phosphate => 1-Phosphatidyl-D-myo-inositol 4,5-bisphosphate. ATP + 1-Phosphatidyl-1D-myo-inositol 4-phosphate <=> ADP + 1-Phosphatidyl-D-myo-inositol 4,5-bisphosphate (R03469, EC 2.7.1.68). Catalysed by 1-phosphatidylinositol-4-phosphate 5-kinase: 107406864, 107407394, 107412917, 107427795, 107435010, 107435877.
3. 1-Phosphatidyl-D-myo-inositol 4,5-bisphosphate => D-myo-Inositol 1,4,5-trisphosphate. Reaction R03435. No gene is listed for this step.
4. D-myo-Inositol 1,4,5-trisphosphate => 1D-myo-Inositol 1,3,4,5-tetrakisphosphate. Reaction R03433. No gene is listed for this step.

Further reactions:
* 1-Phosphatidyl-D-myo-inositol => 1-Phosphatidyl-1D-myo-inositol 3-phosphate. ATP + 1-Phosphatidyl-D-myo-inositol <=> ADP + 1-Phosphatidyl-1D-myo-inositol 3-phosphate (R03362, EC 2.7.1.137). Catalysed by phosphatidylinositol 3-kinase: 107428711.
* 1-Phosphatidyl-1D-myo-inositol 3,5-bisphosphate => 1-Phosphatidyl-1D-myo-inositol 5-phosphate. 1-Phosphatidyl-1D-myo-inositol 3,5-bisphosphate + H2O <=> 1-Phosphatidyl-1D-myo-inositol 5-phosphate + Orthophosphate (R10928, EC 3.1.3.95). Catalysed by myotubularin-related protein 1/2: 107413081.
* 1-Phosphatidyl-1D-myo-inositol 4-phosphate => 1-Phosphatidyl-D-myo-inositol. 1-Phosphatidyl-1D-myo-inositol 4-phosphate + H2O <=> 1-Phosphatidyl-D-myo-inositol + Orthophosphate (R11680, EC 3.1.3.-). Catalysed by phosphatidylinositol 4-phosphatase: 107424340, 107430875.

Other genes on the map:
* 107410786: phosphoinositide phospholipase

The pathway described above: Inositol phosphate metabolism - Ziziphus jujuba (Chinese jujube)
KEGG pathway zju00562
Class: Metabolism > Carbohydrate metabolism

Modules complete in this genome:
* Inositol phosphate metabolism, Ins(1,3,4)P3 => phytate (M00132)
* UDP-GlcA biosynthesis, myo-inositol => GlcA => UDP-GlcA (M00994)
